A pathway in Canis familiaris.

Steps of the pathway:
- Palmitoyl-CoA + Serine is converted to 3-keto-sphinganine (catalysed by (SPTLC1, SPTLC2); Rhea 14762)
- 3-keto-sphinganine is converted to Sphinganine (catalysed by KDSR; Rhea 22642)
- Sphinganine + ATP is converted to Sphinganine-1-phosphate + ADP (catalysed by (SPHK2, SPHK1); Rhea 15466)
- Sphinganine + CoA(22:0) is converted to C22DH-Cer (catalysed by CERS4)
- Sphinganine + CoA(24:0) is converted to C24DH-Cer (catalysed by CERS2, CERS4)
- Sphinganine + CoA(20:0) is converted to C20DH-Cer (catalysed by CERS4)
- Sphinganine + CoA(26:1) is converted to C26:1DH-Cer (catalysed by CERS3)
- Sphinganine + CoA(24:1) is converted to C24:1DH-Cer (catalysed by CERS2)
- Sphinganine + CoA(14:0) is converted to C14DH-Ceramide (catalysed by (CERS5, CERS6))
- Sphinganine + CoA(18:0) is converted to C18DH-Cer (catalysed by (CERS4, CERS1))
- Sphinganine + CoA(16:0) is converted to C16DH-Cer (catalysed by (CERS5, CERS6); Rhea 36540; Kinetic info: [PMID:17977534]; PMID 17977534)
- Sphinganine + CoA(26:0) is converted to C26DH-Cer (catalysed by CERS3)
- Sphinganine-1-phosphate + H₂O is converted to Sphinganine (catalysed by (SGPP1, SGPP2); Rhea 27515; PMID 11756451)
- Sphinganine-1-phosphate is converted to Hexadecanal + Ethanolamine-phosphate (catalysed by SGPL1)
- C22DH-Cer is converted to C22DH CerP
- C22DH-Cer is converted to C22DH SM
- C22DH-Cer is converted to C22DH GlcCer
- C22DH-Cer is converted to C22DH GalCer
- C22DH-Cer is converted to C22 Cer
- C22DH SM is converted to C22DH-Cer
- C22 Cer is converted to C22 SM
- C22 Cer is converted to C22 CerP
- C22 Cer is converted to C22 GlcCer
- C22 Cer is converted to C22 GalCer
- C22 Cer is converted to Sphingosine (catalysed by ASAH1)
- C22 SM is converted to C22 Cer
- Sphingosine is converted to Sphingosine-1-phosphate (catalysed by (SPHK2, SPHK1))
- Sphingosine-1-phosphate is converted to Sphingosine (catalysed by (PLPP1, PLPP3, Ppap2c (PLPP2)))
- Sphingosine-1-phosphate is converted to 1-Hexadecenal + Ethanolamine-phosphate (catalysed by SGPL1)
- C24DH-Cer is converted to C24DH SM
- C24DH-Cer is converted to C24DH CerP
- C24DH-Cer is converted to C24DH GlcCer
- C24DH-Cer is converted to C24DH GalCer
- C24DH-Cer is converted to C24 Cer
- C24DH SM is converted to C24DH-Cer
- C24 Cer is converted to C24 SM
- C24 Cer is converted to C24 CerP
- C24 Cer is converted to C24 GlcCer
- C24 Cer is converted to C24 GalCer
- C24 Cer is converted to Sphingosine (catalysed by ASAH1)
- C24 SM is converted to C24 Cer
- C20DH-Cer is converted to C20DH CerP
- C20DH-Cer is converted to C20DH SM
- C20DH-Cer is converted to C20DH GlcCer
- C20DH-Cer is converted to C20DH GalCer
- C20DH-Cer is converted to C20 Cer
- C20DH SM is converted to C20DH-Cer
- C20 Cer is converted to C20 CerP
- C20 Cer is converted to C20 SM
- C20 Cer is converted to C20 GalCer
- C20 Cer is converted to C20 GlcCer
- C20 Cer is converted to Sphingosine (catalysed by ASAH1)
- C20 SM is converted to C20 Cer
- C26:1DH-Cer is converted to C26:1DH SM
- C26:1DH-Cer is converted to C26:1DH CerP
- C26:1DH-Cer is converted to C26:1DH GlcCer
- C26:1DH-Cer is converted to C26:1DH GalCer
- C26:1DH-Cer is converted to C26:1 Cer
- C26:1DH SM is converted to C26:1DH-Cer
- C26:1 Cer is converted to C26:1 SM
- C26:1 Cer is converted to C26:1 CerP
- C26:1 Cer is converted to C26:1 GlcCer
- C26:1 Cer is converted to C26:1 GalCer
- C26:1 Cer is converted to Sphingosine (catalysed by ASAH1)
- C26:1 SM is converted to C26:1 Cer
- C24:1DH-Cer is converted to C24:1DH CerP
- C24:1DH-Cer is converted to C24:1DH SM
- C24:1DH-Cer is converted to C24:1DH GlcCer
- C24:1DH-Cer is converted to C24:1DH GalCer
- C24:1DH-Cer is converted to C24:1 Cer
- C24:1DH SM is converted to C24:1DH-Cer
- C24:1 Cer is converted to C24:1 SM
- C24:1 Cer is converted to C24:1 CerP
- C24:1 Cer is converted to C24:1 GlcCer
- C24:1 Cer is converted to C24:1 GalCer
- C24:1 Cer is converted to Sphingosine (catalysed by ASAH1)
- C24:1 SM is converted to C24:1 Cer
- C18DH-Cer is converted to C18DH CerP
- C18DH-Cer is converted to C18DH SM
- C18DH-Cer is converted to C18DH GlcCer
- C18DH-Cer is converted to C18DH GalCer
- C18DH-Cer is converted to C18 Cer
- C18DH SM is converted to C18DH-Cer
- C18 Cer is converted to C18 CerP
- C18 Cer is converted to C18 SM
- C18 Cer is converted to C18 GlcCer
- C18 Cer is converted to C18 GalCer
- C18 Cer is converted to Sphingosine (catalysed by ASAH1)
- C18 SM is converted to C18 Cer
- C16DH-Cer leads to C16DH CerP (catalysed by CERK)
- C16DH-Cer is converted to C16DH SM (catalysed by (SGMS1, SGMS2))
- C16DH-Cer is converted to C16DH GlcCer (catalysed by UGCG)
- C16DH-Cer is converted to C16DH GalCer (catalysed by UGT8)
- C16DH-Cer is converted to C16 Cer (catalysed by (DEGS1, DEGS2))
- C16DH SM is converted to C16DH-Cer (catalysed by SMPD1)
- C16 Cer is converted to C16 CerP (catalysed by CERK)
- C16 Cer is converted to C16 SM (catalysed by (SGMS1, SGMS2))
- C16 Cer is converted to C16 GlcCer (catalysed by UGCG)
- C16 Cer is converted to C16 GalCer (catalysed by UGT8)
- C16 Cer is converted to Sphingosine (catalysed by ASAH1)
- C16 SM is converted to C16 Cer (catalysed by SMPD1)
- C26DH-Cer is converted to C26DH SM
- C26DH-Cer is converted to C26DH CerP
- C26DH-Cer is converted to C26DH GlcCer
- C26DH-Cer is converted to C26DH GalCer
- C26DH-Cer is converted to C26 Cer
- C26DH SM is converted to C26DH-Cer
- C26 Cer is converted to C26 SM
- C26 Cer is converted to C26 CerP
- C26 Cer is converted to C26 GlcCer
- C26 Cer is converted to C26 GalCer
- C26 Cer is converted to Sphingosine (catalysed by ASAH1)
- C26 SM is converted to C26 Cer
- High fat diet stimulates CERS5 (PMID 26853464)

Gene products (26): PLPP1, CERK, SGPP1, ASAH1, SGMS1, SPHK2, SGPL1, UGCG, SPTLC1, SPHK1, DEGS1, KDSR, SPTLC2, CERS4, CERS5, CERS6, SMPD1, DEGS2, SGMS2, PLPP3, PLPP2, UGT8, CERS1, CERS2, CERS3, SGPP2

Small molecules: ATP (CHEBI:30616), 3-keto-sphinganine (LIPID MAPS LMSP01020002), Palmitoyl-CoA (LIPID MAPS LMFA07050360), Serine (PubChem-compound 5951), Hexadecanal (LIPID MAPS LMFA06000088), Ethanolamine-phosphate (PubChem-compound 1015), H₂O (CHEBI:15377), Sphingosine (LIPID MAPS LMSP01010001), Sphinganine (LIPID MAPS LMSP01020001), Sphinganine-1-phosphate (LIPID MAPS LMSP01050002), C16 CerP, C16DH CerP, C16 SM (LIPID MAPS LMSP03010003), C16 GlcCer (LIPID MAPS LMSP0501AA03), C16DH SM (LIPID MAPS LMSP03010004), C16DH GlcCer (LIPID MAPS LMSP0501AA04), C16 GalCer, C16DH GalCer, Sphingosine-1-phosphate (LIPID MAPS LMSP01050001), 1-Hexadecenal (LIPID MAPS LMFA06000088), CoA(16:0) (LIPID MAPS LMFA07050360), CoA(18:0) (CHEBI:15541), CoA(20:0) (CHEBI:15527), CoA(22:0) (CAS 24330-89-0), CoA(24:0) (CAS 24305-30-4), CoA(24:1) (CAS 88362-35-0), C16DH-Cer (LIPID MAPS LMSP02020001), CoA(26:0) (CAS 99313-57-2), CoA(26:1) (LIPID MAPS LMFA07050099), ADP (CHEBI:456216), CoA(14:0), C14DH-Ceramide, C16 Cer (LIPID MAPS LMSP02010004), C18 CerP, C18DH CerP, C18 SM (LIPID MAPS LMSP03010001), C18 GlcCer (LIPID MAPS LMSP0501AA05), C18DH SM (LIPID MAPS LMSP03010020), C18DH GlcCer (LIPID MAPS LMSP0501AA19), C18 GalCer, C18DH GalCer, C18DH-Cer (LIPID MAPS LMSP02020008), C18 Cer (LIPID MAPS LMSP02010006), C20 CerP, C20DH CerP, C20 SM (LIPID MAPS LMSP03010005), C20 GlcCer (LIPID MAPS LMSP0501AA06), C20DH SM (LIPID MAPS LMSP03010021), C20DH GlcCer (LIPID MAPS LMSP0501AA20), C20 GalCer, C20DH GalCer, C20DH-Cer (LIPID MAPS LMSP02020009), C20 Cer (LIPID MAPS LMSP02010007), C22 CerP, C22DH CerP, C22 SM (LIPID MAPS LMSP03010006), C22 GlcCer (LIPID MAPS LMSP0501AA07), C22DH SM (LIPID MAPS LMSP03010022), C22DH GlcCer (LIPID MAPS LMSP0501AA21), C22 GalCer, C22DH GalCer, C22DH-Cer (LIPID MAPS LMSP02020010), C22 Cer (LIPID MAPS LMSP02010008), C24 CerP, C24DH CerP, C24 SM (LIPID MAPS LMSP03010008), C24 GlcCer (LIPID MAPS LMSP0501AA09), C24DH SM (LIPID MAPS LMSP03010024), C24DH GlcCer (LIPID MAPS LMSP0501AA23), C24 GalCer, C24DH GalCer, C24DH-Cer (LIPID MAPS LMSP02020012), C24 Cer (LIPID MAPS LMSP02010012), C24:1 CerP, C24:1DH CerP, C24:1 SM (LIPID MAPS LMSP03010007), C24:1 GlcCer (LIPID MAPS LMSP0501AA08), C24:1DH SM (LIPID MAPS LMSP03010023), C24:1DH GlcCer (LIPID MAPS LMSP0501AA22), C24:1 GalCer, C24:1DH GalCer, C24:1DH-Cer (LIPID MAPS LMSP02020011), C24:1 Cer (LIPID MAPS LMSP02010009), C26:1 CerP, C26:1DH CerP, C26:1 SM (LIPID MAPS LMSP03010009), C26:1 GlcCer (LIPID MAPS LMSP0501AA10), C26:1DH SM (LIPID MAPS LMSP03010025), C26:1DH GlcCer (LIPID MAPS LMSP0501AA24), C26:1 GalCer, C26:1DH GalCer, C26:1DH-Cer (LIPID MAPS LMSP02020013), C26:1 Cer (LIPID MAPS LMSP02010010), C26 CerP, C26DH CerP, C26 SM (LIPID MAPS LMSP03010010), C26 GlcCer (LIPID MAPS LMSP0501AA11), C26DH SM (LIPID MAPS LMSP03010026), C26DH GlcCer (LIPID MAPS LMSP0501AA25), C26 GalCer, C26DH GalCer, C26DH-Cer (LIPID MAPS LMSP02020014), C26 Cer (LIPID MAPS LMSP02010011)

Pathway name: Sphingolipid metabolism: integrated pathway
Organism: Canis familiaris. WikiPathways WP4726.
This pathway was inferred from Mus musculus pathway [WP4690_107209.gpml] with a 95.0% conversion rate.
Classified as: sphingolipid metabolic pathway; sphingolipid biosynthetic pathway; cholesterol biosynthetic pathway; sphingomyelin metabolic pathway

This pathway is inspired by the Lipidmaps>Sphingolipids pathway (all chain lengths). Sphingolipids are a class of lipids, which act as signal transduction and cell recognition molecules.

This pathway shows all different tail lengths and their conversions into specific products. All products are annotated with lipid-specific identifiers (if available). The general overview pathway can be found here.

Notes on components:
- Palmitoyl-CoA: aka CoA(16:0)
- C16 SM: SM = sphingomyelin
- C16DH SM: SM = sphingomyelin
- CoA(22:0): AKA "Coenzyme A, S-​docosanoate"
- CoA(24:0): AKA "Coenzyme A, S-​(tetracosanoate)​"
- CoA(24:1): AKA "Coenzyme A, S-​(15Z)​-​15-​tetracosenoate"
- CERS2: Original LipidMaps annotation
- CoA(26:0): AKA "Coenzyme A, S-​hexacosanoate"
- CERS4: Protein found in literature (not in original LipidMapsPW)
- C18 SM: SM = sphingomyelin
- C18DH SM: SM = sphingomyelin
- C20 SM: SM = sphingomyelin
- C20DH SM: SM = sphingomyelin
- C22 SM: SM = sphingomyelin
- C22DH SM: SM = sphingomyelin
- C24 SM: SM = sphingomyelin
- C24DH SM: SM = sphingomyelin
- C24:1 SM: SM = sphingomyelin
- C24:1DH SM: SM = sphingomyelin
- C26:1 SM: SM = sphingomyelin
- C26:1DH SM: SM = sphingomyelin
- C26 SM: SM = sphingomyelin
- C26DH SM: SM = sphingomyelin
Literature for components:
- 3-keto-sphinganine: PMID 12011104
- Palmitoyl-CoA: PMID 12011104
- Serine: PMID 12011104
- Sphinganine: PMID 12011104
- CERS5: PMID 16100120, 26853464, 15823095
- CERS6: PMID 15823095
- CERS1: PMID 15823095
- CERS2: PMID 15823095
- CERS4: PMID 15823095
- CERS5: PMID 15823095
- C16 Cer: PMID 12011104
References:
- Gosejacob D et al. (2016) Ceramide Synthase 5 Is Essential to Maintain C16:0-Ceramide Pools and Contributes to the Development of Diet-induced Obesity. J Biol Chem. PMID 26853464
- Lahiri S et al. (2007) Kinetic characterization of mammalian ceramide synthases: determination of K(m) values towards sphinganine. FEBS Lett. PMID 17977534
- Lahiri S et al. (2005) LASS5 is a bona fide dihydroceramide synthase that selectively utilizes palmitoyl-CoA as acyl donor. J Biol Chem. PMID 16100120
- Merrill AH Jr (2002) De novo sphingolipid biosynthesis: a necessary, but dangerous, pathway. J Biol Chem. PMID 12011104
- Le Stunff H et al. (2002) Characterization of murine sphingosine-1-phosphate phosphohydrolase. J Biol Chem. PMID 11756451
- Dennis EA et al. (2010) A mouse macrophage lipidome. J Biol Chem. PMID 20923771
- Mizutani Y et al. (2005) Mammalian Lass6 and its related family members regulate synthesis of specific ceramides. Biochem J. PMID 15823095